One subsystem of Gut microbiome atlas model msp_1314, a genome-scale metabolic model of unclassified Clostridiales 1 (metagenomic species pangenome msp_1314): 11 reactions.
The model file names no subsystems; reactions are grouped by the subsystem or pathway that their identifiers have in BiGG, VMH, KEGG or MetaCyc, so a group may be only a fragment of its pathway.

1. ATP:NAD+ 2'-phosphotransferase, EC 2.7.1.23
   ATP + NAD => NADP + ADP  (cytosol)

2. ATP:nicotinamide-nucleotide adenylyltransferase, EC 2.7.7.1, 2.7.7.18
   ATP + Nicotinamide ribonucleotide <=> NAD + PPi  (cytosol)

3. Nicotinamide-D-ribonucleotide amidohydrolase, EC 3.5.1.42
   H2O + Nicotinamide ribonucleotide => NH3 + Nicotinate ribonucleotide  (cytosol)

4. Nicotinate D-ribonucleotide:pyrophosphate phosphoribosyltransferase, EC 2.4.2.11
   PPi + Nicotinate ribonucleotide <=> H+ + PRPP + Niacin  (cytosol)

5. Nicotinate D-ribonucleoside:orthophosphate ribosyltransferase, EC 2.4.2.1
   Phosphate + Nicotinate D-ribonucleoside <=> Niacin + Ribose 1-phosphate  (cytosol)

6. N-Ribosylnicotinamide:orthophosphate ribosyltransferase, EC 2.4.2.1
   Phosphate + N-Ribosylnicotinamide <=> Nicotinamide + Ribose 1-phosphate  (cytosol)

7. Nicotinamide amidohydrolase, EC 3.5.1.19
   H2O + Nicotinamide => NH3 + Niacin  (cytosol)

8. ATP:nicotinamide-nucleotide adenylyltransferase, EC 2.7.7.1, 2.7.7.18
   ATP + Nicotinate ribonucleotide <=> PPi + Deamido-NAD  (cytosol)

9. Deamino-NAD+:ammonia ligase (AMP-forming), EC 6.3.1.5
   ATP + NH3 + Deamido-NAD => NAD + PPi + AMP  (cytosol)

10. Nicotinate D-ribonucleotide phosphohydrolase, EC 3.1.3.5
   H2O + Nicotinate ribonucleotide => Phosphate + H+ + Nicotinate D-ribonucleoside  (cytosol)

11. Nicotinamide ribonucleotide phosphohydrolase, EC 3.1.3.5
   H2O + Nicotinamide ribonucleotide => Phosphate + H+ + N-Ribosylnicotinamide  (cytosol)

Subsystem: Nicotinate and nicotinamide metabolism